One subsystem of Path2Models BMID000000142311, a genome-scale metabolic model of Francisella noatunensis subsp. orientalis (strain Toba 04): 1 reaction and 4 genes.
The model assigns no subsystems; reactions are grouped by the KEGG pathway of their KEGG reaction, so a group may be only a fragment of its pathway. Arrows are two-way because the pipeline did not curate directions.

1. Acetyl-CoA:carbon-dioxide ligase (ADP-forming), EC 6.4.1.2
   H(+) + malonyl-CoA(5-) + ADP + phosphate <=> acetyl-CoA(4-) + ATP + bicarbonate  (intracellular)
   Genes: OOM_0262 or OOM_0718 or OOM_1141 or OOM_1142
   KEGG R00742

Subsystem: Aflatoxin biosynthesis